Streptomycin biosynthesis - Mucilaginibacter robiniae
KEGG pathway mrob00521
Organism: Mucilaginibacter robiniae (Prokaryotes > Bacteria > Bacteroidota > Mucilaginibacter)
Derived from the reference map by orthology, which does not show that the pathway is active here.
Class: Metabolism > Biosynthesis of other secondary metabolites

Streptomycin is an aminocyclitol-aminoglycoside antibiotic produced by Streptomyces griseus. Streptomycin consists of aminocyclitol (streptidine), 6-deoxyhexose (streptose), and N-methyl-L-glucosamine moieties, which are formed by independent biosynthetic pathways. All of the moieties are derived from D-glucose. The streptidine moiety is synthesized via myo-inositol, which is then oxidized at C-1 and transaminated to give scyllo-inosamine. After phosphorylation, the compound is transamidinated by arginine. The same procedure is repeated at the C-3 position. The streptose moiety is made from D-glucose via a dTDP-glucose pathway. The exact biosynthetic route for the N-methyl-L-glucosamine moiety is unknown, though the biosynthetic gene cluster have been proposed.

dTDP-L-Rha biosynthesis, Glc-1P => dTDP-L-Rha (module M00793, complete in this genome):
(1) D-Glucose 1-phosphate => dTDP-glucose. dTTP + D-Glucose 1-phosphate <=> Diphosphate + dTDP-glucose (R02328, EC 2.7.7.24). Catalysed by glucose-1-phosphate thymidylyltransferase: rfbA (HH214_07240).
(2) dTDP-glucose => dTDP-4-oxo-6-deoxy-D-glucose. dTDP-glucose <=> dTDP-4-oxo-6-deoxy-D-glucose + H2O (R06513, EC 4.2.1.46). Catalysed by dTDP-glucose 4,6-dehydratase: rfbB (HH214_03515), HH214_03525, HH214_14335.
(3) dTDP-4-oxo-6-deoxy-D-glucose <=> dTDP-4-dehydro-beta-L-rhamnose (R06514, EC 5.1.3.13). Catalysed by dTDP-4-dehydrorhamnose 3,5-epimerase: rfbC (HH214_07095).
(4) dTDP-4-dehydro-beta-L-rhamnose => dTDP-L-rhamnose. dTDP-L-rhamnose + NADP+ <=> dTDP-4-dehydro-beta-L-rhamnose + NADPH + H+ (R02777, EC 1.1.1.133). Catalysed by dTDP-4-dehydrorhamnose reductase: rfbD (HH214_14360), HH214_15015.

Further reactions:
* D-Glucose 1-phosphate <=> D-Glucose 6-phosphate (R08639, EC 5.4.2.2). Catalysed by phosphoglucomutase: HH214_10815.
* D-Glucose 6-phosphate <=> 1D-myo-Inositol 3-phosphate (R07324, EC 5.5.1.4). Catalysed by myo-inositol-1-phosphate synthase: HH214_18975.
* 1D-myo-Inositol 3-phosphate => myo-Inositol. 1D-myo-Inositol 3-phosphate + H2O <=> myo-Inositol + Orthophosphate (R01187, EC 3.1.3.25). Catalysed by myo-inositol-1(or 4)-monophosphatase: HH214_19350.

Modules complete in this genome:
* dTDP-L-Rha biosynthesis, Glc-1P => dTDP-L-Rha (M00793)
